A KEGG organism pathway
Organism: Micropruina glycogenica (Prokaryotes > Bacteria > Actinomycetota > Micropruina)
Projected from a reference pathway through KEGG orthologs, so not all of it need apply to this organism.

Reaction sequence 1
(1) L-Serine => O-Acetyl-L-serine. L-Serine + Acetyl-CoA <=> O-Acetyl-L-serine + CoA (R00586, EC 2.3.1.30). Catalysed by serine O-acetyltransferase: cysE (MPLG2_2290), cysE (MPLG2_3533), MPLG2_0106.
(2) O-Acetyl-L-serine + Hydrogen sulfide => L-Cysteine. O-Acetyl-L-serine + Hydrogen sulfide <=> L-Cysteine + Acetate (R00897, EC 2.5.1.47). Catalysed by cysteine synthase: cysK (MPLG2_2288), dcsD (MPLG2_3503).

Further reactions
* Sulfate <=> Adenylyl sulfate. ATP + Sulfate <=> Diphosphate + Adenylyl sulfate (R00529, EC 2.7.7.4). Catalysed by sulfate adenylyltransferase subunit 1: cysN (MPLG2_0371); sulfate adenylyltransferase subunit 2: MPLG2_0372.
* Sulfite <=> Hydrogen sulfide. Hydrogen sulfide + 6 Oxidized ferredoxin + 3 H2O <=> Sulfite + 6 Reduced ferredoxin + 6 H+ (R00859, EC 1.8.7.1). Catalysed by sulfite reductase (ferredoxin): sir (MPLG2_0373).
* O-Succinyl-L-homoserine + Hydrogen sulfide => Succinate + L-Homocysteine. O-Succinyl-L-homoserine + Hydrogen sulfide <=> L-Homocysteine + Succinate (R01288, EC 2.5.1.48). Catalysed by cystathionine gamma-synthase: metB (MPLG2_1064), metB (MPLG2_0128).
* Hydrogen sulfide => Polysulfide. n Hydrogen sulfide + n Quinone <=> Polysulfide + n Hydroquinone (R10152, EC 1.8.5.4). Catalysed by sulfide:quinone oxidoreductase: MPLG2_0446.
* Thiosulfate => Sulfite. Thiosulfate + Cyanide ion <=> Sulfite + Thiocyanate (R01931, EC 2.8.1.1). Catalysed by thiosulfate/3-mercaptopyruvate sulfurtransferase: sseB (MPLG2_2933).
* L-Homoserine => O-Succinyl-L-homoserine. Succinyl-CoA + L-Homoserine <=> CoA + O-Succinyl-L-homoserine (R01777, EC 2.3.1.46). Catalysed by homoserine O-acetyltransferase/O-succinyltransferase: metXS (MPLG2_1312).
* Alkanesulfonate => Sulfite. Alkanesulfonate + Reduced FMN + Oxygen <=> Aldehyde + FMN + Sulfite + H2O (R07210, EC 1.14.14.5). Catalysed by FMN reductase: MPLG2_3196.
* Methanesulfonic acid => Sulfite. Methanesulfonic acid + Reduced FMN + Oxygen <=> FMN + Sulfite + H2O + Formaldehyde (R10206, EC 1.14.14.34, 1.14.14.5). Catalysed by FMN reductase: MPLG2_3196.

Other genes on the map
* MPLG2_2080: Sulfate ABC transporter substrate-binding protein [K23163]
* cysU (MPLG2_2079): sulfate/thiosulfate transporter subunit; membrane component of ABC superfamily [K02046]
* cysW (MPLG2_2078): sulfate/thiosulfate transporter subunit; membrane component of ABC superfamily [K02047]
* cysA (MPLG2_2077): Sulfate/thiosulfate import ATP-binding protein CysA [K02045; EC 7.3.2.3]

This pathway is Sulfur metabolism - Micropruina glycogenica.
KEGG pathway mgg00920
Class: Metabolism > Energy metabolism

Sulfur is an essential element for life and the metabolism of organic sulfur compounds plays an important role in the global sulfur cycle. Sulfur occurs in various oxidation states ranging from +6 in sulfate to -2 in sulfide (H2S). Sulfate reduction can occur in both an energy consuming assimilatory pathway and an energy producing dissimilatory pathway. The assimilatory pathway, which is found in a wide range of organisms, produces reduced sulfur compounds for the biosynthesis of S-containing amino acids and does not lead to direct excretion of sulfide. In the dissimilatory pathway, which is restricted to obligatory anaerobic bacterial and archaeal lineages, sulfate (or sulfur) is the terminal electron acceptor of the respiratory chain producing large quantities of inorganic sulfide. Both pathways start from the activation of sulfate by reaction with ATP to form adenylyl sulfate (APS). In the assimilatory pathway APS is converted to 3'-phosphoadenylyl sulfate (PAPS) and then reduced to sulfite, and sulfite is further reduced to sulfide by the assimilatory sulfite reductase. In the dissimilatory pathway APS is directly reduced to sulfite, and sulfite is further reduced to sulfide by the dissimilatory sulfite reductase. The capacity for oxidation of sulfur is quite widespread among bacteria and archaea, comprising phototrophs and chemolithoautotrophs. The SOX (sulfur-oxidation) system is a well-known sulfur oxidation pathway and is found in both photosynthetic and non-photosynthetic sulfur-oxidizing bacteria. Green sulfur bacteria and purple sulfur bacteria carry out anoxygenic photosynthesis with reduced sulfur compounds such as sulfide and elemental sulfur, as well as thiosulfate (in some species with the SOX system), as the electron donor for photoautotrophic growth. In some chemolithoautotrophic sulfur oxidizers (such as Thiobacillus denitrificans), it has been suggested that dissimilatory sulfur reduction enzymes operate in the reverse direction, forming a sulfur oxidation pathway from sulfite to APS and then to sulfate.

Modules complete in this genome
* Cysteine biosynthesis, serine => cysteine (M00021)
